Organism: Klebsiella pneumoniae subsp. ozaenae. Proteins placed by automatic annotation (unreviewed entries).

Member: anhydro-N-acetylmuramic acid kinase (EC 2.7.1.170). Genes: anmK (NCTC5050_04520, A0A378B5B3)
  1,6-anhydro-N-acetyl-beta-muramate + ATP + H2O = N-acetyl-D-muramate 6-phosphate + ADP + H(+) [RHEA:24952]
Member: N-acetylmuramic acid 6-phosphate etherase (EC 4.2.1.126). Genes: murQ_1 (NCTC5050_03123, A0A377YU07)
  N-acetyl-D-muramate 6-phosphate + H2O = N-acetyl-D-glucosamine 6-phosphate + (R)-lactate [RHEA:26410]
Member: UDP-N-acetylmuramate L-alanyl-gamma-D-glutamyl-meso-2,6-diaminoheptanedioate ligase (EC 6.3.2.45). Genes: mpl (NCTC5050_03783, A0A378B252)
  UDP-N-acetyl-alpha-D-muramate + L-alanyl-gamma-D-glutamyl-meso-2,6-diaminopimelate + ATP = UDP-N-acetyl-alpha-D-muramoyl-L-alanyl-gamma-D-glutamyl-meso-2,6-diaminopimelate + ADP + phosphate + H(+) [RHEA:29563]
Other members. Genes: nagZ (NCTC5050_01834, A0A377ZCC8)

Pathway: peptidoglycan recycling (cell wall biogenesis) in Klebsiella pneumoniae subsp. ozaenae.
